Chromatin organisation > nucleosome remodeling > SWI/SNF chromatin remodeling complexes > core modules
Cardamine hirsuta, MapMan bin assignment (PLAZA 5.0)

Identifier: 12.4.1.1
Parent bin: Chromatin organisation > nucleosome remodeling > SWI/SNF chromatin remodeling complexes
Child terms with annotated genes: Chromatin organisation > nucleosome remodeling > SWI/SNF chromatin remodeling complexes > core modules > ATPase component SYD/BRM/MINU (4); Chromatin organisation > nucleosome remodeling > SWI/SNF chromatin remodeling complexes > core modules > component SWI3 (4); Chromatin organisation > nucleosome remodeling > SWI/SNF chromatin remodeling complexes > core modules > component SWP73 (1); Chromatin organisation > nucleosome remodeling > SWI/SNF chromatin remodeling complexes > core modules > component ARP7 (1); Chromatin organisation > nucleosome remodeling > SWI/SNF chromatin remodeling complexes > core modules > component BSH (1)

Chromatin organisation > nucleosome remodeling > SWI/SNF chromatin remodeling complexes > core modules > ATPase component SYD/BRM/MINU (4):
CARHR193660, CARHR080510, CARHR141280, CARHR121200

Chromatin organisation > nucleosome remodeling > SWI/SNF chromatin remodeling complexes > core modules > component SWI3 (4):
CARHR127630, CARHR242310, CARHR022060, CARHR143020

Chromatin organisation > nucleosome remodeling > SWI/SNF chromatin remodeling complexes > core modules > component SWP73 (1):
CARHR199160

Chromatin organisation > nucleosome remodeling > SWI/SNF chromatin remodeling complexes > core modules > component ARP7 (1):
CARHR171220

Chromatin organisation > nucleosome remodeling > SWI/SNF chromatin remodeling complexes > core modules > component BSH (1):
CARHR092900
